A KEGG organism pathway
Organism: Desulfitobacterium dichloroeliminans (Prokaryotes > Bacteria > Clostridia > Desulfitobacterium)
Projected from a reference pathway through KEGG orthologs, so not all of it need apply to this organism.

Genes:
* Desdi_0455: protein translocase subunit secY/sec61 alpha [K03076]
* Desdi_0420: preprotein translocase, SecE subunit [K03073]
* Desdi_3366: protein translocase, SecG subunit [K03075]
* Desdi_2519: protein translocase subunit secF [K12257]
* Desdi_2521: protein translocase subunit yajC [K03210]
* Desdi_3533: preprotein translocase subunit YidC [K03217]
* Desdi_3405: protein translocase subunit secA [K03070; EC 7.4.2.8]
* Desdi_2650: signal recognition particle subunit FFH/SRP54 (srp54) [K03106; EC 3.6.5.4]
* Desdi_0019: Bacterial signal recognition particle RNA [K01983]
* Desdi_2656: signal recognition particle-docking protein FtsY [K03110]
* Desdi_0185: Sec-independent protein secretion pathway component [K03116]
* Desdi_1411: twin arginine-targeting protein translocase, TatA/E family [K03116]
* Desdi_1660: twin arginine-targeting protein translocase, TatA/E family [K03116]
* Desdi_2309: twin arginine-targeting protein translocase, TatA/E family [K03116]
* Desdi_2327: twin arginine targeting protein translocase subunit TatC [K03118]
* Desdi_1855: signal peptidase I [K03100; EC 3.4.21.89]
* Desdi_2289: signal peptidase I [K03100; EC 3.4.21.89]
* Desdi_2643: signal peptidase I [K03100; EC 3.4.21.89]
* Desdi_2773: signal peptidase II [K03101; EC 3.4.23.36]

This pathway is Protein export - Desulfitobacterium dichloroeliminans.
KEGG pathway ddl03060
Class: Genetic Information Processing > Folding, sorting and degradation
